# Monobactam biosynthesis - Halobacterium noricense
KEGG pathway hno00261
Organism: Halobacterium noricense (Prokaryotes > Archaea > Methanobacteriota > Halobacterium)
Genes are placed on KEGG's reference pathway by orthology. The organism may not use every step.
Class: Metabolism > Biosynthesis of other secondary metabolites

Monobactams are beta-lactam antibiotics containing a monocyclic beta-lactam nucleus, which is structurally different from penicillin and cephalosporin core structures with another fused ring. This diagram shows biosynthesis of nocardicin A, a naturally occurring monobactam, via the pentapeptide formed by condensation of L-4-hydroxyphenylglycine (L-pHPG), L-arginine and L-serine. Other naturally occurring monobactams are also shown but the biosynthetic pathway is not yet fully characterized. Sulfazecin and other 3-aminomonobactamic acid derivatives are derived from serine or threonine, and tabtoxinine-beta-lactam is a phytotoxin. Aztreonam, a synthetic monobactam originally isolated as SQ 26,180 from Chromobacterium violaceum, is the first clinically used monobactam.

## Reactions
* L-Aspartate => 4-Phospho-L-aspartate. ATP + L-Aspartate <=> ADP + 4-Phospho-L-aspartate (R00480, EC 2.7.2.4). Catalysed by aspartate kinase: LT974_14680.
* Pyruvate + L-Aspartate 4-semialdehyde => (2S,4S)-4-Hydroxy-2,3,4,5-tetrahydrodipicolinate. L-Aspartate 4-semialdehyde + Pyruvate <=> (2S,4S)-4-Hydroxy-2,3,4,5-tetrahydrodipicolinate + H2O (R10147, EC 4.3.3.7). Catalysed by 4-hydroxy-tetrahydrodipicolinate synthase: dapA (LT974_02775), LT974_07800, LT974_07840.
* (2S,4S)-4-Hydroxy-2,3,4,5-tetrahydrodipicolinate => 2,3,4,5-Tetrahydrodipicolinate. 2,3,4,5-Tetrahydrodipicolinate + NAD+ + H2O <=> (2S,4S)-4-Hydroxy-2,3,4,5-tetrahydrodipicolinate + NADH + H+ (R04198, EC 1.17.1.8). Catalysed by 4-hydroxy-tetrahydrodipicolinate reductase: dapB (LT974_02780).
* (2S,4S)-4-Hydroxy-2,3,4,5-tetrahydrodipicolinate => 2,3,4,5-Tetrahydrodipicolinate. 2,3,4,5-Tetrahydrodipicolinate + NADP+ + H2O <=> (2S,4S)-4-Hydroxy-2,3,4,5-tetrahydrodipicolinate + NADPH + H+ (R04199, EC 1.17.1.8). Catalysed by 4-hydroxy-tetrahydrodipicolinate reductase: dapB.

## Other genes on the map
* asd (LT974_10690): aspartate-semialdehyde dehydrogenase [K00133; EC 1.2.1.11]
